Psteckii (Penicillium-GEMs): coenzyme A biosynthesis I (prokaryotic)
Organism: Penicillium steckii
4 reactions and 4 genes.
The model file names no subsystems; reactions are grouped by the subsystem or pathway that their identifiers have in BiGG, VMH, KEGG or MetaCyc, so a group may be only a fragment of its pathway.

- (R)-4'-phosphopantothenate + CTP + L-cysteine → diphosphate + CMP + H+ + R-4'-phosphopantothenoyl-L-cysteine in the CCO-CYTOSOL. no name ENZRXN3O-286, encoded by PENSP13T00000003049.
- R-4'-phosphopantothenoyl-L-cysteine + H+ → 4'-phosphopantetheine + CO2 in the CCO-CYTOSOL. no name P-PANTOCYSDECARB-ENZRXN, encoded by PENSP13T00000004539.
- 4'-phosphopantetheine + H+ + ATP → diphosphate + 3'-dephospho-CoA in the CCO-CYTOSOL. no name ENZRXN-12676, encoded by PENSP6T00000004615.
- ATP + 3'-dephospho-CoA → CoA + H+ + ADP in the CCO-CYTOSOL. no name DEPHOSPHOCOAKIN-ENZRXN, encoded by PENSP6T00000006525.

Genes: PENSP6T00000004615, PENSP6T00000006525, PENSP13T00000003049, PENSP13T00000004539